ZNF670
Organism: Homo sapiens
Evidence: text mining, prediction, high-throughput screens or automatic expansion of pathway diagrams; not curated as such by hand
Identifier: Q9BS34
Protein name: Zinc finger protein 670

Text-mined or predicted regulation:
- Transcription factors without a cited paper, each regulates transcription of ZNF670: CEBPA, E2F1, E2F4, EGR1, ESR1, ETS1, FOS, GATA2, GATA3, TFAP2C [PAZAR, DoRothEA confidence D]